Tetrahydrofolate interconversion in Winogradskyella jejuensis

Class: One-carbon metabolism. Proteins placed by automatic annotation (unreviewed entries).

Member: glycine hydroxymethyltransferase (EC 2.1.2.1). Genes: glyA (SAMN05444148_2044, A0A1M5T2W9)
  (6R)-5,10-methylene-5,6,7,8-tetrahydrofolate + glycine + H2O = (6S)-5,6,7,8-tetrahydrofolate + L-serine [RHEA:15481]
Member: methylenetetrahydrofolate reductase (NADH) (EC 1.5.1.54); methylenetetrahydrofolate reductase [NAD(P)H] (EC 1.5.1.20). Genes: SAMN05444148_1477 (A0A1M5PH19)
  (6S)-5-methyl-5,6,7,8-tetrahydrofolate + NAD(+) = (6R)-5,10-methylene-5,6,7,8-tetrahydrofolate + NADH + H(+) [RHEA:19821]
Member: methenyltetrahydrofolate cyclohydrolase (EC 3.5.4.9); methylenetetrahydrofolate dehydrogenase (NADP(+)) (EC 1.5.1.5). Genes: folD (SAMN05444148_1693, A0A1M5RV83)
  (6R)-5,10-methenyltetrahydrofolate + H2O = (6R)-10-formyltetrahydrofolate + H(+) [RHEA:23700]
  (6R)-5,10-methylene-5,6,7,8-tetrahydrofolate + NADP(+) = (6R)-5,10-methenyltetrahydrofolate + NADPH [RHEA:22812]
